Complex: Predicted complex C1orf146-CST8-IQCF2-LMO1 and others
Organism: Homo sapiens
Complex Portal accession: CPX-25613

Components:
- CST8 (Cystatin-8, UniProt O60676)
- LMO1 (Rhombotin-1, UniProt P25800)
- MN1 (Transcriptional activator MN1, UniProt Q10571)
- C1orf146 (Protein SPO16 homolog, UniProt Q5VVC0)
- IQCF2 (IQ domain-containing protein F2, UniProt Q8IXL9)

hu.MAP: huMAP3_14006.1
Evidence: machine learning method evidence used in automatic assertion (ECO:0008004)